L-proline degradation into L-glutamate in Rudaeicoccus suwonensis

Class: Amino-acid degradation. Proteins placed by automatic annotation (unreviewed entries).

Sub-pathway: L-glutamate from L-proline
Step 1 of 2: proline dehydrogenase (EC 1.5.5.2). Genes: BKA23_3563 (A0A561DU76)
  L-proline + a quinone = (S)-1-pyrroline-5-carboxylate + a quinol + H(+) [RHEA:23784]
Step 2 of 2: L-glutamate gamma-semialdehyde dehydrogenase (EC 1.2.1.88). Genes: BKA23_0964 (A0A561E961)
  L-glutamate 5-semialdehyde + NAD(+) + H2O = L-glutamate + NADH + 2 H(+) [RHEA:30235]
